Organism: Planomicrobium soli. Proteins placed by automatic annotation (unreviewed entries).

Sub-pathway: D-glyceraldehyde 3-phosphate and glycerone phosphate from D-tagatose 6-phosphate
Step 1 of 2: tagatose-6-phosphate kinase (EC 2.7.1.144). Genes: B0H99_10310 (A0A2P8H3T3)
  D-tagatofuranose 6-phosphate + ATP = D-tagatofuranose 1,6-bisphosphate + ADP + H(+) [RHEA:12420]

Pathway: D-tagatose 6-phosphate degradation (carbohydrate metabolism) in Planomicrobium soli.
